AGORA2 Acetivibrio cellulolyticus CD2: NAD metabolism
Organism: Acetivibrio cellulolyticus CD2
17 reactions and 11 genes.

reaction | equation | compartment | EC | gene rule | PMID
L-aspartate oxidase | L-aspartate + H2O + O2 => Hydrogen peroxide + Ammonium + Oxaloacetate | cytosol | 1.4.3.16 | ACECE_RS0208645 | -
L-aspartate oxidase | L-aspartate + Fumarate => H+ + Iminoaspartate + Succinate | cytosol | 1.4.3.16 | - | -
quinolinate synthase | Dihydroxyacetone phosphate + Iminoaspartate => 2 H2O + phosphate + quinolinate(2-) | cytosol | 4.1.99.- | ACECE_RS0208640 | -
Nicotinate-Nucleotide Diphosphorylase (Carboxylating) | 2 H+ + 5-Phospho-alpha-D-ribose 1-diphosphate + quinolinate(2-) => CO2 + Nicotinate D-ribonucleotide + Diphosphate | cytosol | 2.4.2.19 | ACECE_RS0208650 | -
Nicotinate-Nucleotide Adenylyltransferase | ATP + H+ + Nicotinate D-ribonucleotide => Deamino-NAD+ + Diphosphate | cytosol | 2.7.7.1, 2.7.7.18 | ACECE_RS0214090 | -
NAD synthase (nh3) | ATP + Deamino-NAD+ + Ammonium => AMP + H+ + NAD+ + Diphosphate | cytosol | 6.3.1.5, 6.3.5.1 | ACECE_RS0223580 | -
NAD Synthase (Glutamine-Hydrolysing) | ATP + Deamino-NAD+ + L-glutamine + H2O => AMP + L-glutamate + H+ + NAD+ + Diphosphate | cytosol | 6.3.5.1 | ACECE_RS0223580 | -
Nicotinate-nucleotide dimethylbenzimidazole phosphoribosyltransferase | 5,6-Dimethylbenzimidazole + Nicotinate D-ribonucleotide => N1-(5-Phospho-alpha-D-ribosyl)-5,6-dimethylbenzimidazole + H+ + Nicotinate | cytosol | 2.4.2.21 | ACECE_RS0212455 | -
NAPRTase | H+ + Nicotinate + 5-Phospho-alpha-D-ribose 1-diphosphate => Nicotinate D-ribonucleotide + Diphosphate | cytosol | 2.4.2.11 | ACECE_RS0222070 | -
nucleotide phosphatase | H+ + Nicotinate + alpha-D-Ribose 1-phosphate <=> Nicotinate D-ribonucleoside + phosphate | cytosol | 2.4.2.1 | ACECE_RS0214275 | -
L-aspartate oxidase | L-aspartate + O2 => Hydrogen peroxide + H+ + Iminoaspartate | cytosol | 1.4.3.16 | ACECE_RS0208645 | -
NAD Kinase | ATP + NAD+ => ADP + H+ + NADP+ | cytosol | 2.7.1.23 | ACECE_RS0225730 | -
NAD kinase (dTTP) | dTTP + NAD+ => dTDP + H+ + NADP+ | cytosol | 2.7.1.23 | ACECE_RS0225730 | -
nicotinamide-nucleotide adenylyltransferase | ATP + H+ + NMN => NAD+ + Diphosphate | cytosol | 2.7.7.1, 2.7.7.18 | ACECE_RS0218820 | -
NMN phosphatase | ADP + H+ + NMN => ATP + N-Ribosylnicotinamide | cytosol | 3.1.3.2 | ACECE_RS0218820 | -
Purine-Nucleoside Phosphorylase | phosphate + N-Ribosylnicotinamide <=> H+ + Nicotinamide + alpha-D-Ribose 1-phosphate | cytosol | 2.4.2.-, 2.4.2.1 | ACECE_RS0214275 | -
nicotinamidase | H2O + Nicotinamide => Nicotinate + Ammonium | cytosol | 3.5.1.19 | ACECE_RS0222065 | -